# Arginine and proline metabolism - Bifidobacterium adolescentis ATCC 15703
KEGG pathway bad00330
Organism: Bifidobacterium adolescentis ATCC 15703 (Prokaryotes > Bacteria > Actinomycetota > Bifidobacterium)
The steps and any description are KEGG's general ones. This genome's genes are matched to them by orthology.
Class: Metabolism > Amino acid metabolism

Proline biosynthesis, glutamate => proline (module M00015, complete in this genome)
(1) L-Glutamate => L-Glutamyl 5-phosphate. ATP + L-Glutamate <=> ADP + L-Glutamyl 5-phosphate (R00239, EC 2.7.2.11). Catalysed by glutamate 5-kinase: proB (BAD_0243).
(2) L-Glutamyl 5-phosphate => L-Glutamate 5-semialdehyde. L-Glutamate 5-semialdehyde + Orthophosphate + NADP+ <=> L-Glutamyl 5-phosphate + NADPH + H+ (R03313, EC 1.2.1.41). Catalysed by glutamate-5-semialdehyde dehydrogenase: proA (BAD_0901).
(3) L-Glutamate 5-semialdehyde <=> (S)-1-Pyrroline-5-carboxylate. L-Glutamate 5-semialdehyde <=> (S)-1-Pyrroline-5-carboxylate + H2O (R03314). Non-enzymatic.
(4) (S)-1-Pyrroline-5-carboxylate <=> L-Proline. L-Proline + NADP+ <=> (S)-1-Pyrroline-5-carboxylate + NADPH + H+ (R01251, EC 1.5.1.2). Catalysed by pyrroline-5-carboxylate reductase: proC (BAD_0608).

Further reactions
* (S)-1-Pyrroline-5-carboxylate <=> L-Proline. L-Proline + NAD+ <=> (S)-1-Pyrroline-5-carboxylate + NADH + H+ (R01248, EC 1.5.1.2). Catalysed by pyrroline-5-carboxylate reductase: proC.
* L-1-Pyrroline-3-hydroxy-5-carboxylate => Hydroxyproline. Hydroxyproline + NAD+ <=> L-1-Pyrroline-3-hydroxy-5-carboxylate + NADH + H+ (R03291, EC 1.5.1.2). Catalysed by pyrroline-5-carboxylate reductase: proC.
* L-1-Pyrroline-3-hydroxy-5-carboxylate => Hydroxyproline. Hydroxyproline + NADP+ <=> L-1-Pyrroline-3-hydroxy-5-carboxylate + NADPH + H+ (R03293, EC 1.5.1.2). Catalysed by pyrroline-5-carboxylate reductase: proC.
* L-erythro-4-Hydroxyglutamate => (4R)-4-Hydroxy-2-oxoglutarate. L-erythro-4-Hydroxyglutamate + 2-Oxoglutarate <=> (4R)-4-Hydroxy-2-oxoglutarate + L-Glutamate (R05052, EC 2.6.1.1). Catalysed by aspartate aminotransferase: aspC (BAD_0244); aspartate aminotransferase: BAD_0196.

Modules complete in this genome
* Proline biosynthesis, glutamate => proline (M00015)
